Pathway: Methane metabolism - Neorickettsia helminthoeca
KEGG pathway nhm00680
Organism: Neorickettsia helminthoeca (Prokaryotes > Bacteria > Alphaproteobacteria > Neorickettsia)
The steps and any description are KEGG's general ones. This genome's genes are matched to them by orthology.
Only part of this genome's gene assignments is listed here.
Class: Metabolism > Energy metabolism

[Reactions]
Glycine => L-Serine. 5,10-Methylenetetrahydrofolate + Glycine + H2O <=> Tetrahydrofolate + L-Serine (R00945, EC 2.1.2.1). Catalysed by glycine hydroxymethyltransferase: NHE_0200.
2-Phospho-D-glycerate <=> Phosphoenolpyruvate. 2-Phospho-D-glycerate <=> Phosphoenolpyruvate + H2O (R00658, EC 4.2.1.11). Catalysed by enolase 1/2/3: eno (NHE_0694).
Oxaloacetate => (S)-Malate. (S)-Malate + NAD+ <=> Oxaloacetate + NADH + H+ (R00342, EC 1.1.1.37). Catalysed by malate dehydrogenase: mdh (NHE_0911).
(2R)-3-Sulfolactate => 3-Sulfopyruvate. (2R)-3-Sulfolactate + NAD+ <=> 3-Sulfopyruvate + NADH + H+ (R07136, EC 1.1.1.37). Catalysed by malate dehydrogenase: mdh.
Glycerone phosphate <=> D-Fructose 1,6-bisphosphate. D-Fructose 1,6-bisphosphate <=> Glycerone phosphate + D-Glyceraldehyde 3-phosphate (R01068, EC 4.1.2.13). Catalysed by fructose-bisphosphate aldolase, class I: NHE_0133.
D-Fructose 1,6-bisphosphate => D-Fructose 6-phosphate. D-Fructose 1,6-bisphosphate + H2O <=> D-Fructose 6-phosphate + Orthophosphate (R00762, EC 3.1.3.11). Catalysed by fructose-1,6-bisphosphatase II: glpX (NHE_0573).
L-Serine => 5,10-Methylenetetrahydromethanopterin. L-Serine + 5,6,7,8-Tetrahydromethanopterin <=> 5,10-Methylenetetrahydromethanopterin + Glycine + H2O (R09099, EC 2.1.2.1). Catalysed by glycine hydroxymethyltransferase: NHE_0200.
2-Phospho-D-glycerate <=> 3-Phospho-D-glycerate (R01518, EC 5.4.2.12). Catalysed by 2,3-bisphosphoglycerate-independent phosphoglycerate mutase: gpmI (NHE_0846).
